MapMan bin: Protein modification > phosphorylation > CAMK protein kinase superfamily > protein kinase (CCaMK)
Species: Digitaria exilis
Database: MapMan bin assignment (PLAZA 5.0)
Identifier: 18.4.5.8
Parent bin: Protein modification > phosphorylation > CAMK protein kinase superfamily

Genes assigned to this bin (2):
- Dexi3A01G0020420
- Dexi3B01G0020940
